Protein homeostasis > autophagy > initiation complex > multifunctional scaffold component ATG11
Ananas comosus, MapMan bin assignment (PLAZA 5.0)

Identifier: 19.3.1.3
Parent bin: Protein homeostasis > autophagy > initiation complex

Genes assigned to this bin (2):
- Aco008221
- LOC109720249 (autophagy-related protein 11)
